Pathway: ECM-receptor interaction - Molothrus ater (brown-headed cowbird)
KEGG pathway mate04512
Organism: Molothrus ater (brown-headed cowbird) (Eukaryotes > Animals > Birds > Passeriformes)
Projected from a reference pathway through KEGG orthologs, so not all of it need apply to this organism.
Only part of this genome's gene assignments is listed here.
Class: Environmental Information Processing > Signaling molecules and interaction

The extracellular matrix (ECM) consists of a complex mixture of structural and functional macromolecules and serves an important role in tissue and organ morphogenesis and in the maintenance of cell and tissue structure and function. Specific interactions between cells and the ECM are mediated by transmembrane molecules, mainly integrins and perhaps also proteoglycans, CD36, or other cell-surface-associated components. These interactions lead to a direct or indirect control of cellular activities such as adhesion, migration, differentiation, proliferation, and apoptosis. In addition, integrins function as mechanoreceptors and provide a force-transmitting physical link between the ECM and the cytoskeleton. Integrins are a family of glycosylated, heterodimeric transmembrane adhesion receptors that consist of noncovalently bound alpha- and beta-subunits.

Interactions and regulation (reference wiring, genes placed by orthology)
  Key: -> activation, -| inhibition, => induced expression, =| repressed expression, --- binding, -+- dissociation, ..> indirect effect, -/- lost interaction, ... state change.
  COL1A1 group (COL1A1, COL1A2, COL4A2, COL4A4, COL4A3, COL4A1, COL4A5, COL4A6, COL6A2, COL6A3, COL6A1, COL9A1, COL9A3, COL9A2, 118697201 [COL2A]) -> the complex of ITGB1 + ITGA1
  LAMC1 group (LAMC1, LAMB1, LAMA2, LAMA1, LAMA5, LAMA3, LAMA4, LAMB2, LAMB3, LAMB4, LAMC2, LAMC3, 118691652 [LAMB2]) -> the complex of ITGB1 + ITGA1
  COL1A1 group -> the complex of ITGA2 + ITGB1
  LAMC1 group -> the complex of ITGA2 + ITGB1
  FN1 -> the complex of ITGA8 + ITGB1
  VTN -> the complex of ITGA8 + ITGB1
  TNR/TNC -> the complex of ITGA8 + ITGB1
  the complex of NPNT + FREM2/FREM1 + FRAS1 -> the complex of ITGA8 + ITGB1
  VTN -> the complex of ITGAV + ITGB3
  FN1 -> the complex of ITGAV + ITGB3
  SPP1 -> the complex of ITGAV + ITGB3
  IBSP -> the complex of ITGAV + ITGB3
  118686747 [DMP1] -> the complex of ITGAV + ITGB3
  COL1A1 group -> CD44
  CD44 is linked to Hyaluronic acid via Hyaluronic acid
  FN1 -> CD44
  LAMC1 group -> CD44
  COL1A1 group -> SDC1/SDC4
  FN1 -> SDC1/SDC4
  CHAD -> the complex of ITGA2 + ITGB1
  LAMC1 group -> the complex of ITGA3 + ITGB1
  RELN -> the complex of ITGA3 + ITGB1
  THBS1 -> the complex of ITGA3 + ITGB1
  COL1A1 group -> the complex of ITGA3 + ITGB1
  TNR/TNC -> the complex of ITGA9 + ITGB1
  SPP1 -> the complex of ITGA9 + ITGB1
  COL1A1 group -> the complex of ITGA9 + ITGB1
  LAMC1 group -> the complex of ITGA9 + ITGB1
  TNR/TNC -> the complex of ITGAV + ITGB3
  THBS1 -> the complex of ITGAV + ITGB3
  VTN -> the complex of ITGA2B + ITGB3
  FN1 -> the complex of ITGA2B + ITGB3
  THBS1 -> the complex of ITGA2B + ITGB3
  THBS1 -> SDC1/SDC4
  TNR/TNC -> SDC1/SDC4
  LAMC1 group -> SV2B/SV2A/SV2C
  FN1 -> the complex of ITGA3 + ITGB1
  FN1 -> the complex of ITGA4 + ITGB1
  SPP1 -> the complex of ITGA4 + ITGB1
  COL1A1 group -> the complex of ITGA10 + ITGB1
  COL1A1 group -> the complex of ITGA11 + ITGB1
  FN1 -> the complex of ITGAV + ITGB1
  VTN -> the complex of ITGAV + ITGB5
  IBSP -> the complex of ITGAV + ITGB5
  SPP1 -> the complex of ITGAV + ITGB5
  FN1 -> the complex of ITGB6 + ITGAV
  THBS1 -> CD36
  FN1 -> ITGB1
  LAMC1 group -> the complex of ITGA6 + ITGB1
  SPP1 -> the complex of ITGAV + ITGB1
  VTN -> the complex of ITGAV + ITGB1
  TNR/TNC -> the complex of ITGB6 + ITGAV
  COL1A1 group -> the complex of ITGB8 + ITGAV
  FN1 -> the complex of ITGB8 + ITGAV
  LAMC1 group -> the complex of ITGB8 + ITGAV
  THBS1 -> CD47
  LAMC1 group -> ITGB1
  FN1 -> ITGA4
  VTN -> the complex of ITGB8 + ITGAV
  LAMC1 group -> the complex of ITGB4 + ITGA6
  HMMR is linked to Hyaluronic acid via Hyaluronic acid

Genes
  LAMC1 (118689718): laminin, gamma 1 [K05635]
  LAMB1 (118698244): laminin, beta 1 [K05636]
  LAMA2 (118700162): laminin, alpha 1/2 [K05637]
  LAMA1 (118701683): laminin, alpha 1/2 [K05637]
  FN1 (118688864): fibronectin 1 [K05717]
  ITGB1 (118701708): integrin beta 1 [K05719]
  COL1A1 (118696774): collagen type I alpha [K06236]
  COL1A2 (118701644): collagen type I alpha [K06236]
  COL4A2 (118683924): collagen type IV alpha [K06237]
  COL4A4 (118690088): collagen type IV alpha [K06237]
  COL4A3 (118690190): collagen type IV alpha [K06237]
  COL4A1 (118691414): collagen type IV alpha [K06237]
  COL4A5 (118698832): collagen type IV alpha [K06237]
  COL4A6 (118698834): collagen type IV alpha [K06237]
  COL6A2 (118689058): collagen type VI alpha [K06238]
  COL6A3 (118689151): collagen type VI alpha [K06238]
  COL6A1 (118689187): collagen type VI alpha [K06238]
  LAMA5 (118694419): laminin, alpha 3/5 [K06240]
  LAMA3 (118694507): laminin, alpha 3/5 [K06240]
  LAMA4 (118684976): laminin, alpha 4 [K06241]
  118691652: laminin, beta 2 [K06243]
  LAMB2 (118691654): laminin, beta 2 [K06243]
  LAMB3 (118696317): laminin, beta 3 [K06244]
  LAMB4 (118697924): laminin, beta 4 [K06245]
  LAMC2 (118689642): laminin, gamma 2 [K06246]
  LAMC3 (118693463): laminin, gamma 3 [K06247]
  CHAD (118693864): chondroadherin [K06248]
  RELN (118697561): reelin [K06249; EC 3.4.21.-]
  SPP1 (118686259): secreted phosphoprotein 1 [K06250]
  VTN (118694100): vitronectin [K06251]
  TNR (118689409): tenascin [K06252]
  TNC (118693505): tenascin [K06252]
  IBSP (118686749): integrin binding sialoprotein [K06253]
  HSPG2 (118695000): basement membrane-specific heparan sulfate proteoglycan core protein [K06255]
  CD44 (118687872): CD44 antigen [K06256]
  SDC1 (118685716): syndecan 1 [K06257]
  SV2B (118690641): MFS transporter, VNT family, synaptic vesicle glycoprotein 2 [K06258]
  SV2A (118695948): MFS transporter, VNT family, synaptic vesicle glycoprotein 2 [K06258]
  SV2C (118699063): MFS transporter, VNT family, synaptic vesicle glycoprotein 2 [K06258]
  CD36 (118698319): CD36 antigen [K06259]
  GP5 (118690167): platelet glycoprotein V [K06260]
  118697081: platelet glycoprotein Ib alpha chain [K06261]
  GP1BB (118692949): platelet glycoprotein Ib beta chain [K06262]
  GP9 (118700317): platelet glycoprotein IX [K06263]
  CD47 (118693610): CD47 antigen (Rh-related antigen, integrin-associated signal transducer) [K06266]
  HMMR (118692103): hyaluronan-mediated motility receptor [K06267]
  ITGA2B (118696643): integrin alpha 2B [K06476]
  ITGA1 (118699103): integrin alpha 1 [K06480]
  ITGA2 (118699634): integrin alpha 2 [K06481]
  ITGA3 (118696599): integrin alpha 3 [K06482]
  ITGA4 (118688953): integrin alpha 4 [K06483]
  ITGA6 (118689195): integrin alpha 6 [K06485]
  ITGAV (118688785): integrin alpha V [K06487]
  ITGB3 (118696547): integrin beta 3 [K06493]
  ITGB4 (118693923): integrin beta 4 [K06525]
  ITGA8 (118699647): integrin alpha 8 [K06584]
  ITGA9 (118701505): integrin alpha 9 [K06585]
  ITGA10 (118696074): integrin alpha 10 [K06586]
  ITGA11 (118690956): integrin alpha 11 [K06587]
  ITGB5 (118688933): integrin beta 5 [K06588]
  ITGB6 (118689133): integrin beta 6 [K06589]
  ITGB8 (118697824): integrin beta 8 [K06591]
  NPNT (118686663): nephronectin [K06824]
  COL9A1 (118685690): collagen type IX alpha [K08131]
  COL9A3 (118694784): collagen type IX alpha [K08131]
  COL9A2 (118695359): collagen type IX alpha [K08131]
  SDC4 (118694640): syndecan 4 [K16338]
  THBS1 (118687832): thrombospondin 1 [K16857]
  118697201: collagen type II alpha [K19719]
  118686747: dentin matrix acidic phosphoprotein 1 [K23328]
  FRAS1 (118686487): extracelluar matrix protein FRAS1 [K23379]
  FREM2 (118688421): FRAS1-related extracelluar matrix protein 1/2 [K23380]
  FREM1 (118699449): FRAS1-related extracelluar matrix protein 1/2 [K23380]
